EMBL GEMs Chryseobacterium angstadtii KM: Exchange and demand reactions
Organism: Chryseobacterium angstadtii KM
179 reactions.

Boundary reactions, extracellular space, both ways: D-Glucose; H2O; 1,4-alpha-D-glucan; 2-Dehydro-D-gluconate; H+; 2-Phosphoglycolate; L-Leucine; 3 Hydroxyphenylacetic acid; 3-Methylbutanoic acid; 3-Oxoadipate; 4-Hydroxybenzaldehyde; 4-Hydroxy-benzyl alcohol; 4-Hydroxybenzoate; Chloride; L-Arabinose; L Arabinitol; Acetaldehyde; Acetate; Choline; Phosphate; Adenosine; Inosine; Ammonium; 2-Oxoglutarate; L-Malate; D-Alanyl-D-alanine; L-Asparagine; D-Alanine; L-Glutamine; L-Arginine; Allantoin; Cys-Gly; Maltose; Amylose (n=300 repeat units, alpha-1,4-glc); D Arabinose; Fe3+; L-Lysine; Ornithine; L-Aspartate; L-Phenylalanine; Arsenite; Arsenate; Potassium; L-Proline; Cellobiose; Methanol; Butyrate (n-C4:0); Benzoate; Calcium; Citrate; Magnesium; Mn2+; Co2+; Zinc; Succinate; Formate; CO2; Core oligosaccharide lipid A; Cu2+; Cu+; O2; L-Glutamate; Cytidine; Diacetyl; Deoxyadenosine; Deoxyinosine; Decanoate (n-C10:0); Deoxycytidine; 2-Dehydro-3-deoxy-D-gluconate; Deoxyguanosine; Dihydroxyacetone; Deoxyribose; Deoxyuridine; Phosphoethanolamine KDO(2)-lipid (A); Ethanolamine; Ethanol; H2; Fe2+; Enterochelin; Fe-enterobactin; Ferrioxamine-G-fe; Ferrioxamine-G; D-Fructose; Fumarate; D-Glucose 1-phosphate; Sn-Glycero-3-phosphoethanolamine; Alpha-D-Galactose 1-phosphate; D-Galactose; Galactitol; Reduced glutathione; D-Gluconate; D-Glucuronate; Beta-1,3/1,4-glucan (Barley, n=6, Glc beta1->3,4 Glc); Beta-1,3/1,4-glucan (Barley, n=4, Glc beta1->3,4 Glc); D-Glyceraldehyde; Glycine betaine; Glycolate; Glycogen (n=1500 repeat units) (glc alpha 1,4/6 glc); Glycerol; 4-Amino-4-deoxy-L-arabinose modified core oligosaccharide lipid A (G. metallireducens, variant 2); Guanosine; Oxidized glutathione; Hydrogen peroxide; Guanine; Hydrogen sulfide; Protoheme; L-Histidine; L-Homoserine; 4-Hydroxyphenylacetate; Hypoxanthine; Hexanoate (n-C6:0); Taurine; Isobutyrate; Isocitrate; L-Isoleucine; Indole; Myo-Inositol; KDO(2)-lipid IV(A); Lactose; L-alanine-D-glutamate; L-alanine-L-glutamate; Laminaribiose; Laminarin (n=30 repeat units, beta -1,3 glc); D-Malate; D-Mannose; Mannotetraose; Two linked disacharide pentapeptide murein units (uncrosslinked, middle of chain); Two disacharide linked murein units, pentapeptide crosslinked tetrapeptide (A2pm->D-ala) (middle of chain); Two disacharide linked murein units, pentapeptide corsslinked tripeptide (A2pm->A2pm) (middle of chain); Three linked disacharide pentapeptide murein units (uncrosslinked, middle of chain); Three disacharide linked murein units (pentapeptide crosslinked tetrapeptide (A2pm->D-ala) tetrapeptide corsslinked tetrapeptide (A2pm->D-ala)) (middle of chain); L-Methionine; Undecaprenyl-diphospho-N-acetylmuramoyl-(N-acetylglucosamine)-L-ala-D-glu-meso-2,6-diaminopimeloyl-D-ala-D-ala; Undecaprenyl diphosphate; NMN; Nitrite; N Ribosylnicotinamide C11H15N2O5; Nitrate; Nitric oxide; Uridine; (O16 antigen)x4 core oligosaccharide lipid A; Oxaloacetate; Octanoate (n-C8:0); Orotate; Phenylacetic acid; Phthiocerol dimycocerosate A (Mtb); Propionate (n-C3:0); L-Prolinylglycine; Putrescine; Pyridoxine.

Boundary reactions, extracellular space, both ways: Pyruvate; Sulfate; L-Tryptophan; L-Tyrosine; L-Valine; Raffinose; Spermidine; Urea; D-Ribose; Shikimate; Sulfite; Sulfur; D-tartrate; Thiamin; Thymidine; Toluene; Trehalose; Thiosulfate; Undecaprenyl phosphate; UDP-D-glucuronate; Xanthosine; Xylan (4 backbone units, 1 glcur side chain); Xylotriose; D-Xylose; Xylobiose.

Boundary reactions, cytosol, leaves the system: P-Cresol; 5'-deoxyribose; Lipoate (protein bound); Siroheme.